Pyruvate fermentation to lactate in Bifidobacterium subtile

Class: Fermentation. Proteins placed by automatic annotation (unreviewed entries).

Sub-pathway: (S)-lactate from pyruvate
Step 1 of 1: L-lactate dehydrogenase (EC 1.1.1.27). Genes: ldh (BISU_2193, A0A087DTZ2)
  (S)-lactate + NAD(+) = pyruvate + NADH + H(+) [RHEA:23444]
